Organism: Panicum hallii
Source: MapMan bin assignment (PLAZA 5.0)

Genes assigned to this bin (4):
Pahal.9G244400, Pahal.9G244300, Pahal.9G596000, Pahal.7G103700

MapMan bin: Amino acid metabolism > biosynthesis > aspartate family > aspartate-derived amino acids > methionine > salvage pathway > acireductone dioxygenase (ARD)
Identifier: 4.1.2.2.6.4.5
Parent bin: Amino acid metabolism > biosynthesis > aspartate family > aspartate-derived amino acids > methionine > salvage pathway
